Pathway: Cytoskeleton in muscle cells - Calonectris borealis (Cory's shearwater)
KEGG pathway cbor04820
Organism: Calonectris borealis (Cory's shearwater) (Eukaryotes > Animals > Birds > other Neoaves)
Derived from the reference map by orthology, which does not show that the pathway is active here.
Only part of this genome's gene assignments is listed here.
Class: Cellular Processes > Cell motility

[Genes]
- AMPD3 (142088145): (RefSeq) AMP deaminase 3 isoform X1 [K01490; EC 3.5.4.6]
- AMPD2 (142093123): (RefSeq) AMP deaminase 2 [K01490; EC 3.5.4.6]
- ATP1A3 (142074371): (RefSeq) LOW QUALITY PROTEIN: sodium/potassium-transporting ATPase subunit alpha-3 [K01539; EC 7.2.2.13]
- ATP1A1 (142089736): (RefSeq) sodium/potassium-transporting ATPase subunit alpha-1 [K01539; EC 7.2.2.13]
- 142094050: sodium/potassium-transporting ATPase subunit alpha-2 isoform X1 [K01539; EC 7.2.2.13]
- ATP1B2 (142074439): (RefSeq) sodium/potassium-transporting ATPase subunit beta-2 [K01540]
- ATP1B3 (142085848): (RefSeq) sodium/potassium-transporting ATPase subunit beta-3 [K01540]
- ATP1B4 (142087770): (RefSeq) protein ATP1B4 [K01540]
- ATP1B1 (142090213): (RefSeq) sodium/potassium-transporting ATPase subunit beta-1 [K01540]
- ENO3 (142074461): (RefSeq) beta-enolase isoform X1 [K01689; EC 4.2.1.11]
- ENO2 (142090834): (RefSeq) gamma-enolase isoform X1 [K01689; EC 4.2.1.11]
- ENO1 (142092410): (RefSeq) alpha-enolase [K01689; EC 4.2.1.11]
- FMN2 (142080688): formin 2 [K02184]
- DAAM2 (142080797): dishevelled associated activator of morphogenesis [K04512]
- DAAM1 (142082633): dishevelled associated activator of morphogenesis [K04512]
- DCN (142082699): decorin [K04660]
- LAMA1 (142078318): laminin, alpha 1/2 [K05637]
- LAMA2 (142079951): laminin, alpha 1/2 [K05637]
- 142086875: actin beta/gamma 1 [K05692]
- ACTB (142089195): actin, cytoplasmic 1 [K05692]
- ACTG1 (142090889): actin, cytoplasmic 2 [K05692]
- VCL (142084516): vinculin isoform X1 [K05700]
- FN1 (142083792): fibronectin 1 [K05717]
- ITGB1 (142079593): integrin beta-1 isoform X1 [K05719]
- MYL1 (142083783): myosin light chain 1 [K05738]
- DIAPH2 (142087604): diaphanous 2 [K05741]
- DIAPH3 (142076886): diaphanous 3 [K05745]
- SPTAN1 (142091298): spectrin alpha, non-erythrocytic (fodrin) [K06114]
- SPTBN4 (142073987): spectrin beta, non-erythrocytic 1/4/5 [K06115]
- 142076550: spectrin beta, non-erythrocytic 1/4/5 [K06115]
- SPTBN1 (142081177): spectrin beta, non-erythrocytic 1/4/5 [K06115]
- SPTBN5 (142083055): spectrin beta, non-erythrocytic 1/4/5 [K06115]
- COL1A2 (142079476): collagen type I alpha [K06236]
- COL1A1 (142091879): collagen type I alpha [K06236]
- COL4A2 (142078227): collagen type IV alpha [K06237]
- COL4A1 (142078332): collagen type IV alpha [K06237]
- COL4A3 (142085824): collagen type IV alpha [K06237]
- COL4A4 (142085827): collagen type IV alpha [K06237]
- COL4A5 (142087798): collagen type IV alpha [K06237]
- COL4A6 (142087918): collagen type IV alpha [K06237]
- 142078390: collagen type VI alpha [K06238]
- COL6A3 (142083800): collagen type VI alpha [K06238]
- COL6A1 (142083822): collagen type VI alpha [K06238]
- COL6A2 (142083823): collagen type VI alpha [K06238]
- AGRN (142092400): agrin [K06254]
- HSPG2 (142092198): basement membrane-specific heparan sulfate proteoglycan core protein [K06255]
- SDC1 (142080113): syndecan-1 [K06257]
- DAG1 (142086335): dystroglycan 1 [K06265]
- 142074903: talin [K06271]
- TLN1 (142075556): talin [K06271]
- TLN2 (142086804): talin [K06271]
- ZYX (142088762): zyxin [K06273]
- ITGA2B (142091829): (RefSeq) integrin alpha-IIb [K06476]
- 142075026: LOW QUALITY PROTEIN: integrin alpha-1-like [K06480]
- ITGA1 (142075732): (RefSeq) integrin alpha-1 [K06480]
- ITGA2 (142075376): (RefSeq) integrin alpha-2 isoform X1 [K06481]
- ITGA3 (142091886): (RefSeq) integrin alpha-3 [K06482]
- ITGA4 (142083643): integrin alpha-4 isoform X1 [K06483]
- ITGA5 (142073646): (RefSeq) LOW QUALITY PROTEIN: integrin alpha-5 [K06484]
- ITGA6 (142083600): integrin alpha-6 isoform X1 [K06485]
- ITGAV (142083763): integrin alpha-V isoform X1 [K06487]
- ITGB3 (142091849): (RefSeq) integrin beta-3 [K06493]
- ITGB4 (142091111): (RefSeq) integrin beta-4 isoform X1 [K06525]
- ITGA7 (142073687): integrin alpha 7 [K06583]
- ITGA8 (142079518): integrin alpha-8 [K06584]
- ITGA9 (142079220): integrin alpha-9 [K06585]
- ITGA10 (142094180): integrin alpha 10 [K06586]
- ITGA11 (142086496): integrin alpha 11 [K06587]
- ITGB5 (142083430): integrin beta 5 [K06588]
- ITGB6 (142083540): integrin beta 6 [K06589]
- 142077650: integrin beta 7 [K06590]
- ITGB8 (142079424): integrin beta-8 isoform X1 [K06591]
- VCAN (142075955): versican core protein isoform X1 [K06793]
- FBN1 (142086709): fibrillin 1 [K06825]
- NID1 (142080678): nidogen (entactin) [K06826]
- NID2 (142083310): nidogen (entactin) [K06826]
- DSG2 (142078805): desmoglein 2 [K07597]
- VIM (142079528): vimentin [K07606]
- DES (142083528): desmin [K07610]
- 142080228: collagen type IX alpha [K08131]
- COL9A3 (142089789): collagen type IX alpha [K08131]
- COL9A2 (142092830): collagen type IX alpha [K08131]
- ANK3 (142084121): ankyrin-3 [K09259]
- TPM3 (142073551): tropomyosin 3 [K09290]
- CSRP2 (142082296): cysteine and glycine-rich protein [K09377]
- CSRP3 (142088225): cysteine and glycine-rich protein [K09377]
- CSRP1 (142093404): cysteine and glycine-rich protein [K09377]
- JUP (142091970): junction plakoglobin [K10056]
- MYL2 (142089963): myosin regulatory light chain 2, ventricular/cardiac muscle isoform [K10351]
- MYH9 (142084993): myosin heavy chain 9/10/11/14 [K10352]
- MYH11 (142089078): myosin heavy chain 9/10/11/14 [K10352]
- MYH10 (142091042): myosin heavy chain 9/10/11/14 [K10352]
- ACTA1 (142080635): actin, alpha skeletal muscle [K10354]
- CAPZA2 (142080971): F-actin-capping protein subunit alpha [K10364]
- CAPZA3 (142088492): F-actin-capping protein subunit alpha [K10364]
- CAPZA1 (142093177): F-actin-capping protein subunit alpha [K10364]
- CAPZB (142092482): F-actin-capping protein subunit beta [K10365]
- DMD (142093385): dystrophin [K10366]
- TMOD1 (142075292): tropomodulin [K10370]
- 142086456: tropomodulin [K10370]
- 142086724: tropomodulin [K10370]
- TMOD4 (142094264): tropomodulin [K10370]
- TNNI1 (142093089): troponin I, slow skeletal muscle [K10371]
- 142074312: troponin T, slow skeletal muscle [K10372]
- TPM1 (142086806): tropomyosin 1 [K10373]
- 142074660: tropomyosin 2 [K10374]
- TPM2 (142075557): tropomyosin 2 [K10374]
- TPM4 (142093782): tropomyosin 4 [K10375]
- DSP (142079093): desmoplakin [K10381]
- PLEC (142079771): plectin [K10388]
- TRIM54 (142081269): tripartite motif-containing protein 54 [K10653]
- TRIM55 (142078730): tripartite motif-containing protein 55 [K10654]
- TRIM63 (142093035): (RefSeq) E3 ubiquitin-protein ligase TRIM63 isoform X1 [K10655; EC 2.3.2.27]
- TNNC2 (142089886): troponin C, skeletal muscle [K12042]
- TNNI2 (142088066): troponin I, fast skeletal muscle [K12043]
- TNNT2 (142093362): troponin T, cardiac muscle [K12045]
- TNNT3 (142088071): troponin T, fast skeletal muscle [K12046]
- ACTC1 (142083280): actin, alpha cardiac muscle [K12314]
- 142088234: actin, alpha cardiac muscle [K12314]
- 142093636: actin, gamma-enteric smooth muscle [K12315]
- MYBPC1 (142085571): myosin-binding protein C, slow-type [K12557]
- SGCD (142088686): delta-sarcoglycan [K12563]
- SGCG (142077790): gamma-sarcoglycan [K12564]
- SGCA (142091881): alpha-sarcoglycan [K12565]
- SGCB (142081840): beta-sarcoglycan [K12566]
- TTN (142083850): (RefSeq) titin [K12567; EC 2.7.11.1]
- MYBPC3 (142083114): myosin-binding protein C, cardiac-type [K12568]
- LMNA (142073539): lamin A/C [K12641]
- PKP2 (142085856): plakophilin 2 [K12642]
- MYL3 (142078357): myosin light chain 3 [K12749]
- 142091858: myosin light chain 4 [K12750]
- MYL7 (142093634): myosin regulatory light chain 2, atrial isoform [K12754]
- MYL9 (142089582): myosin regulatory light polypeptide 9 [K12755]
- FHL2 (142075124): four and a half LIM domains protein 2 [K14380]
- SDC2 (142078620): syndecan-2 [K16336]
- SDC3 (142092948): syndecan-3 [K16337]
- SDC4 (142089690): syndecan-4 [K16338]
- THBS1 (142083201): thrombospondin 1 [K16857]
- FBLN2 (142086397): fibulin 1/2 [K17307]
- FBLN1 (142087644): fibulin 1/2 [K17307]
- OBSCN (142078415): (RefSeq) LOW QUALITY PROTEIN: obscurin [K17531; EC 2.7.11.1]
- 142074561: myosin-6-like [K17751]
- NEB (142083349): nebulin [K18267]
- SYNE1 (142080539): nesprin-1 [K19326]
- SYNE2 (142082657): nesprin-2 [K19346]
- SUN2 (142084454): SUN domain-containing protein 1/2 [K19347]
- SUN1 (142089149): SUN domain-containing protein 1/2 [K19347]
- LBR (142080932): (RefSeq) delta(14)-sterol reductase LBR isoform X1 [K19532; EC 1.3.1.70]
- PDLIM5 (142082035): PDZ and LIM domain protein 5/6/7 [K19867]
- LDB3 (142084135): PDZ and LIM domain protein 5/6/7 [K19867]
- MYOT (142088858): myotilin [K19875]
- TCAP (142092141): telethonin [K19879]
- ACTN2 (142080686): actinin alpha 2/3 [K21073]
- ANKRD1 (142084257): ankyrin repeat domain-containing protein 1 [K21433]
- SYNE3 (142082748): nesprin-3 [K21761]
- MYPN (142084104): myopalladin [K22028]
- LMOD2 (142080780): leiomodin [K22030]
- LMOD3 (142086103): leiomodin [K22030]
- LMOD1 (142093214): leiomodin [K22030]
- SSPN (142088830): sarcospan [K22194]
- FBN2 (142075259): fibrillin 2/3 [K23342]
- FBN3 (142093828): fibrillin 2/3 [K23342]
- PDLIM3 (142081890): PDZ and LIM domain protein 1/2/3/4 [K23353]
- PDLIM1 (142084201): PDZ and LIM domain protein 1/2/3/4 [K23353]
- PDLIM4 (142088809): PDZ and LIM domain protein 1/2/3/4 [K23353]
- PDLIM2 (142093649): PDZ and LIM domain protein 1/2/3/4 [K23353]
- SPTBN2 (142074496): spectrin beta, non-erythrocytic 2 [K23932]
- FMNL3 (142073764): formic-like protein [K23957]
- FMNL2 (142083346): formic-like protein [K23957]
- FMNL1 (142091787): formic-like protein [K23957]
- 142082684: inverted formin-2 [K23958]
- SNTA1 (142089618): alpha-syntrophin [K24063]
- SNTB1 (142078547): beta-syntrophin [K24064]
- SNTB2 (142087420): beta-syntrophin [K24064]
- SYNPO2 (142082258): synaptopodin-2 [K24066]
- 142091032: myosin heavy chain, skeletal muscle, adult-like [K24220]
- FHL3 (142092996): four and a half LIM domains protein 3 [K24414]
- NRAP (142084405): nebulin-related-anchoring protein [K24421]
- MYBPH (142093093): myosin-binding protein H [K24494]
- MYOM1 (142078848): myomesin [K24495]
- MYOM2 (142080184): myomesin [K24495]
- MYOM3 (142093032): myomesin [K24495]
- NEBL (142078403): nebulette [K25865]
- DTNA (142078792): dystrobrevin alpha [K26998]
- SGCE (142079472): epsilon-sarcoglycan [K27061]
- SGCZ (142081870): zeta-sarcoglycan [K27062]
- XIRP1 (142078348): xin actin-binding repeat-containing protein [K27381]
- CKM (142074073): (RefSeq) creatine kinase M-type [K27382; EC 2.7.3.2]
- FLNC (142078619): filamin-C [K27393]
- TMEM43 (142086188): transmembrane protein 43 [K27488]
